Solute transport > carrier-mediated transport > APC superfamily > AAAP family > auxin transporter (AUX/LAX)
Arabidopsis thaliana, MapMan bin assignment (MapMan store resource 532)

Identifier: 24.2.3.4.5
Parent bin: Solute transport > carrier-mediated transport > APC superfamily > AAAP family

Genes assigned to this bin (4):
- AUX1 (Transmembrane amino acid transporter family protein)
- LAX1 (uncharacterized protein)
- LAX2 (uncharacterized protein)
- LAX3 (uncharacterized protein)
